pyruvate fermentation to (S)-lactate

Organism: Oryza rufipogon
Source: OrufipogonCyc enzyme list, placed on PMN pathways by enzyme name (computationally predicted pathway/genome database)

Identifier: PWY-5481
Synonyms: pyruvic acid fermentation to L-lactic acid
Pathway class: Pyruvate Fermentation to Lactate
Evidence in the reference record: computational

Summary (from the reference record of this pathway):
Pyruvate, the final product of glycolysis, is often converted to lactate in the absence of oxygen. The reaction helps the organism alleviate excess of reducing power in the form of NADH. The enzyme catalyzing this reaction, lactate dehydrogenase, is found in most organisms, including both prokaryotes and eukaryotes. Although there is evidence for protein with similarity to lactate dehydrogenase in Arabidopsis, the biochemical activity and biological importance of this enzyme has not been characterized in this species. But, there is evidence that lactose dehydrogenase transcripts are up-regulated in other plant species, such as tomato, under anoxic conditions. An accompanying rise in lactate dehydrogenase activity occurs under these conditions [PMID 9426593]. pyruvate, the final product of glycolysis, is often converted to lactate in the absence of oxygen. The reaction helps the organism alleviate excess of reducing power in the form of NADH. The enzyme catalyzing this reaction, lactate dehydrogenase, is found in most organisms, including both prokaryotes and eukaryotes.

Reaction steps:
1. pyruvate + NADH + H+ <=> (S)-lactate + NAD+ (EC 1.1.1.27; L-LACTATE-DEHYDROGENASE-RXN)
   enzyme: lactate dehydrogenase, encoded by ORUFI07G03700
   enzyme: L-lactate dehydrogenase, encoded by ORUFI02G00480, ORUFI06G00290

Genes (3): ORUFI07G03700, ORUFI02G00480, ORUFI06G00290
